# Protein modification > lipidation > Cys-linked S-acylation > protein S-acyltransferase

Organism: Physcomitrium patens
Source: MapMan bin assignment (PLAZA 5.0)

Genes assigned to this bin (2):
- LOC112281882 (protein S-acyltransferase 24)
- LOC112289831 (protein S-acyltransferase 24)

Identifier: 18.3.3.1
Parent bin: Protein modification > lipidation > Cys-linked S-acylation
